Glutathione metabolism in Sarcina ventriculi ERR1022374
Subsystem of AGORA2 Sarcina ventriculi ERR1022374, a genome-scale metabolic model of Sarcina ventriculi ERR1022374, version 2.01. It holds 3 reactions and 5 genes.

1. Alanyl Aminopeptidase (Cys-Gly), EC 3.4.11.1, 3.4.11.2, 3.4.11.23, 3.4.13.-, 3.4.13.18
   L-cysteinylglycine + H2O => L-cysteine + Glycine  (cytosol)
   Genes: ERR1022374.contigs.RAST.CDS.403 or ERR1022374.contigs.RAST.CDS.579 or ERR1022374.contigs.RAST.CDS.576 or ERR1022374.contigs.RAST.CDS.1475
   Rhea 28786; KEGG R00899; MetaNetX MNXR95828

2. Gamma-Glutamylcysteine Synthetase, EC 6.3.2.2
   ATP + L-cysteine + L-glutamate => ADP + gamma-L-Glutamyl-L-cysteine + H+ + phosphate  (cytosol)
   Genes: ERR1022374.contigs.RAST.CDS.1088
   Rhea 13288; KEGG R00894; MetaNetX MNXR100074

3. Glutathione Synthetase, EC 6.3.2.3
   ATP + gamma-L-Glutamyl-L-cysteine + Glycine => ADP + Reduced glutathione + H+ + phosphate  (cytosol)
   Genes: ERR1022374.contigs.RAST.CDS.1088
   Rhea 13560; KEGG R00497; MetaNetX MNXR100450

Genes: ERR1022374.contigs.RAST.CDS.403, ERR1022374.contigs.RAST.CDS.579, ERR1022374.contigs.RAST.CDS.576, ERR1022374.contigs.RAST.CDS.1475, ERR1022374.contigs.RAST.CDS.1088